Organism: Setaria italica
Source: MapMan bin assignment (PLAZA 5.0)

Genes assigned to this bin (1):
- Seita.9G214500

MapMan bin: Cell wall organisation > cutin and suberin > cuticular lipid formation > very-long-chain fatty acyl omega-hydroxylase (CYP86B)
Identifier: 21.9.1.3
Parent bin: Cell wall organisation > cutin and suberin > cuticular lipid formation
